One subsystem of Gut microbiome atlas model msp_1328, a genome-scale metabolic model of unclassified RF39 Mollicutes (metagenomic species pangenome msp_1328): 5 reactions.
The model file names no subsystems; reactions are grouped by the subsystem or pathway that their identifiers have in BiGG, VMH, KEGG or MetaCyc, so a group may be only a fragment of its pathway.

- NH3 + Doxifluridine => H2O + H+ + 5'-Deoxy-5-fluorocytidine in the cytosol. 5'-deoxy-5-fluorocytidine aminohydrolase (EC 3.5.4.5), no gene assigned.
- Ribose 1-phosphate + 5-FU <=> Phosphate + H+ + 5-Fluorouridine in the cytosol. 5-fluorouridine:phosphate alpha-D-ribosyltransferase (EC 2.4.2.3), no gene assigned.
- ATP + 5-Fluorouridine <=> ADP + 5-Fluorouridine monophosphate in the cytosol. ATP:5-fluorouridine 5'-phosphotransferase (EC 2.7.1.48), no gene assigned.
- PRPP + 5-FU => PPi + 5-Fluorouridine monophosphate in the cytosol. 5-fluorouridine monophosphate:diphosphate (EC 2.4.2.10), no gene assigned.
- ATP + Floxuridine => ADP + 5-Fluorodeoxyuridine monophosphate in the cytosol. ATP:5-fluorodeoxyuridine 5'-phosphotransferase (EC 2.7.1.21), no gene assigned.

Subsystem: Drug metabolism - other enzymes